One subsystem of Cryptococcus neoformans var. grubii H99 (sysyboom/iCNG99), a genome-scale metabolic model of Cryptococcus neoformans: 5 reactions and 3 genes.

1. ATP:acetate phosphotransferase, EC 2.7.2.1, 2.7.2.15
   ATP + Acetate <-> ADP + Acetyl phosphate  (cytoplasm)
   Genes: CNAG_06432
   Note: homology;annotation;merlin

2. 3-sulfo-L-alanine carboxy-lyase (taurine-forming), EC 4.1.1.15, 4.1.1.29, 4.1.1.122
   L-Cysteate + H+ -> Taurine + CO2  (cytoplasm)
   Genes: CNAG_05260
   Note: homology;annotation

3. 3-sulfino-L-alanine carboxy-lyase, EC 4.1.1.15, 4.1.1.29
   H+ + 3-Sulfino-L-alanine -> Hypotaurine + CO2  (cytoplasm)
   Genes: CNAG_05260
   Note: homology;annotation

4. L-glutamate:NAD+ oxidoreductase (deaminating), EC 1.4.1.2, 1.4.1.3, 1.4.1.14
   NAD+ + L-Glutamate + H2O -> NADH + H+ + Ammonia + 2-Oxoglutarate  (cytoplasm)
   Genes: CNAG_00879
   Note: homology;annotation

5. L-glutamate:NAD+ oxidoreductase (deaminating), EC 1.4.1.2, 1.4.1.3, 1.4.1.14
   NAD+ + L-Glutamate + H2O -> NADH + H+ + Ammonia + 2-Oxoglutarate  (nucleus)
   Genes: CNAG_00879
   Note: homology;annotation

Subsystem: Taurine and hypotaurine metabolism